Hydrogen sulfide biosynthesis in Microvirga lotononidis

Class: Sulfur metabolism. Proteins placed by automatic annotation (unreviewed entries).

Sub-pathway: sulfite from sulfate
Step 1 of 3: sulfate adenylyltransferase (EC 2.7.7.4). Genes: cysD (MicloDRAFT_00005200, I4Z325)
  sulfate + ATP + H(+) = adenosine 5'-phosphosulfate + diphosphate [RHEA:18133]
Step 1 of 3: sulfate adenylyltransferase (EC 2.7.7.4); adenylyl-sulfate kinase (EC 2.7.1.25). Genes: cysN (MicloDRAFT_00005190, I4Z324)
  sulfate + ATP + H(+) = adenosine 5'-phosphosulfate + diphosphate [RHEA:18133]
  adenosine 5'-phosphosulfate + ATP = 3'-phosphoadenylyl sulfate + ADP + H(+) [RHEA:24152]
